MapMan bin: Solute transport > carrier-mediated transport > MFS superfamily > iron-regulated metal cation transporter (FPN)
Species: Acer truncatum
Database: MapMan bin assignment (PLAZA 5.0)
Identifier: 24.2.2.13
Parent bin: Solute transport > carrier-mediated transport > MFS superfamily

Genes assigned to this bin (2):
- Atru.chr2.356
- Atru.chr8.2352
